aliphatic glucosinolate biosynthesis, side chain elongation cycle

Organism: Zea mays Ki3
Source: MaizeGDB_E2P2_Ki3 E2P2 pathway table (computationally predicted pathway/genome database)

Identifier: PWYQT-4450
Synonyms: methionine elongation
Pathway class: Glucosinolate Biosynthesis
Linked pathways: 10-(methylsulfanyl)-2-oxodecanoate -> glucosinolate biosynthesis from hexahomomethionine; 9-(methylsulfanyl)-2-oxononanoate -> glucosinolate biosynthesis from pentahomomethionine; 8-(methylsulfanyl)-2-oxooctanoate -> glucosinolate biosynthesis from tetrahomomethionine; 7-(methylsulfanyl)-2-oxoheptanoate -> glucosinolate biosynthesis from trihomomethionine; 6-(methylsulfanyl)-2-oxohexanoate -> glucosinolate biosynthesis from dihomomethionine; 5-(methylthio)-2-oxopentanoate -> glucosinolate biosynthesis from homomethionine -> L-homomethionine biosynthesis
Evidence in the reference record: author statement, experimental
References: PMID 12049923, 16669764, 11198818, 15860428, 11402209, 11706188, 14740211, 17369439, 16702431

Summary (from the reference record of this pathway):
General Background The biosynthesis of aliphatic glucosinolates is divided into three major stages, first the chain elongation of amino acids such as methionine (this pathway) and phenylalanine, followed by the core biosynthesis of the glucosinolates (compare glucosinolate biosynthesis from homomethionine) and finally secondary modifications of the glucosinolates [PMID 12049923] [PMID 16669764]. The structural diversity of glucosinolates results from different precursor amino acids, varying length of the side chain and different patterns of secondary oxidation and esterification. Over 120 different glucosinolates have been described so far in plants [PMID 11198818]. Glucosinolates belong to one of the largest group of secondary metabolites found in the model plant Arabidopsis thaliana [PMID 15860428], where 39 glucosinolates have been identified in 34 different ecotypes indicating the plasticity of glucosinolate biosynthesis. A significant part of that diversity of aliphatic glucosinolates in Arabidopsis is based on varying side chain length [PMID 11402209]. About This Pathway The reaction sequence that is characteristic for the side chain elongation of methionine comprises three steps. Those reactions form a cycle which is repeatedly run through for the production of the C3 to C8 glucosinolates (the number of C refers to the number of methylene groups in the side chain) found in Arabidopsis [PMID 17369439]. The first step is the condensation of acetyl-CoA with the deaminated 2-oxo-derivative of methionine, followed by the isomerization of the generated 2-malate derivative to form a 3-malate derivative which finally undergoes oxidative decarboxylation yielding a 2-oxo acid that is elongated by one more methylene group and can either reenter the cycle or proceed to the core biosynthetic steps [PMID 16669764]. This side chain elongation cycle very much resembles the reaction sequence being found in leucine biosynthesis. Therefore it was not surprising that enzymes of leucine biosynthesis also function in methionine chain elongation leading to glucosinolate biosynthesis, and vise versa [PMID 18162591, 19597944, 19674406].

Reactions in order:
1. 5-(methylthio)-2-oxopentanoate + acetyl-CoA + H2O => H+ + 2-[(3'-methylthio)propyl]malate + coenzyme A (EC 2.3.3.c; RXNQT-4163)
   enzyme: enzyme, encoded by Zm00029ab311750
2. 2-[(3'-methylthio)propyl]malate => 2-[(2'-methylthio)propyl]maleate + H2O (RXN-18184)
   no enzyme is linked to this step in the database
3. 2-[(2'-methylthio)propyl]maleate + H2O => 3-[(3'-methylsulfanyl)propyl]malate (RXN-18185)
   no enzyme is linked to this step in the database
4. 3-[(3'-methylsulfanyl)propyl]malate + NAD+ <=> 3-carboxy-6-(methylsulfanyl)-2-oxohexanoate + NADH + H+ (RXN-18208)
   no enzyme is linked to this step in the database
5. 3-carboxy-6-(methylsulfanyl)-2-oxohexanoate + H+ => 6-(methylsulfanyl)-2-oxohexanoate + CO2 (RXN-18209; spontaneous)
6. 6-(methylsulfanyl)-2-oxohexanoate + acetyl-CoA + H2O => H+ + 2-[(4'-methylthio)butyl]malate + coenzyme A (EC 2.3.3.c; RXNQT-4166)
   no enzyme is linked to this step in the database
7. 2-[(4'-methylthio)butyl]malate <=> 2-[(2'-methylthio)butyl]maleate + H2O (RXN-18186)
   no enzyme is linked to this step in the database
8. 2-[(2'-methylthio)butyl]maleate + H2O <=> 3-[(4'-methylsulfanyl)butyl]malate (RXN-18187)
   no enzyme is linked to this step in the database
9. 3-[(4'-methylsulfanyl)butyl]malate + NAD+ <=> 3-carboxy-7-(methylsulfanyl)-2-oxoheptanoate + NADH + H+ (RXN-18206)
   no enzyme is linked to this step in the database
10. 3-carboxy-7-(methylsulfanyl)-2-oxoheptanoate + H+ => 7-(methylsulfanyl)-2-oxoheptanoate + CO2 (RXN-18207; spontaneous)
11. 7-(methylsulfanyl)-2-oxoheptanoate + acetyl-CoA + H2O => H+ + 2-[(5'-methylthio)pentyl]malate + coenzyme A (EC 2.3.3.c; RXNQT-4169)
   no enzyme is linked to this step in the database
   follows step 1
12. 2-[(5'-methylthio)pentyl]malate <=> 2-[(2'-methylthio)pentyl]maleate + H2O (RXN-18188)
   no enzyme is linked to this step in the database
13. 2-[(2'-methylthio)pentyl]maleate + H2O <=> 3-[(5'-methylsulfanyl)pentyl]malate (RXN-18189)
   no enzyme is linked to this step in the database
14. 3-[(5'-methylsulfanyl)pentyl]malate + NAD+ <=> 3-carboxy-8-(methylsulfanyl)-2-oxooctanoate + NADH + H+ (RXN-18204)
   no enzyme is linked to this step in the database
15. 3-carboxy-8-(methylsulfanyl)-2-oxooctanoate + H+ => 8-(methylsulfanyl)-2-oxooctanoate + CO2 (RXN-18205; spontaneous)
16. 8-(methylsulfanyl)-2-oxooctanoate + acetyl-CoA + H2O => H+ + 2-[(6'-methylthio)hexyl]malate + coenzyme A (EC 2.3.3.c; RXNQT-4172)
   no enzyme is linked to this step in the database
17. 2-[(6'-methylthio)hexyl]malate <=> 2-[(2'-methylthio)hexyl]maleate + H2O (RXN-18190)
   no enzyme is linked to this step in the database
18. 2-[(2'-methylthio)hexyl]maleate + H2O <=> 3-[(6'-methylsulfanyl)hexyl]malate (RXN-18191)
   no enzyme is linked to this step in the database
19. 3-[(6'-methylsulfanyl)hexyl]malate + NAD+ <=> 3-carboxy-9-(methylsulfanyl)-2-oxononanoate + NADH + H+ (RXN-18202)
   no enzyme is linked to this step in the database
20. 3-carboxy-9-(methylsulfanyl)-2-oxononanoate + H+ => 9-(methylsulfanyl)-2-oxononanoate + CO2 (RXN-18203; spontaneous)
21. 9-(methylsulfanyl)-2-oxononanoate + acetyl-CoA + H2O => H+ + 2-[(7'-methylthio)heptyl]malate + coenzyme A (EC 2.3.3.c; RXNQT-4175)
   no enzyme is linked to this step in the database
22. 2-[(7'-methylthio)heptyl]malate <=> 2-[(2'-methylthio)heptyl]maleate + H2O (RXN-18192)
   no enzyme is linked to this step in the database
23. 2-[(2'-methylthio)heptyl]maleate + H2O <=> 3-[(7'-methylsulfanyl)heptyl]malate (RXN-18193)
   no enzyme is linked to this step in the database
24. 3-[(7'-methylsulfanyl)heptyl]malate + NAD+ <=> 3-carboxy-10-(methylsulfanyl)-2-oxodecanoate + NADH + H+ (RXN-18200)
   no enzyme is linked to this step in the database
25. 3-carboxy-10-(methylsulfanyl)-2-oxodecanoate + H+ => 10-(methylsulfanyl)-2-oxodecanoate + CO2 (RXN-18201; spontaneous)
26. 10-(methylsulfanyl)-2-oxodecanoate + a proteinogenic amino acid <=> L-hexahomomethionine + a 2-oxo carboxylate (EC 2.6.1; RXNQT-4349)
   no enzyme is linked to this step in the database
27. 9-(methylsulfanyl)-2-oxononanoate + a proteinogenic amino acid <=> L-pentahomomethionine + a 2-oxo carboxylate (EC 2.6.1; RXNQT-4348)
   no enzyme is linked to this step in the database
   follows step 20
28. 8-(methylsulfanyl)-2-oxooctanoate + a proteinogenic amino acid <=> L-tetrahomomethionine + a 2-oxo carboxylate (EC 2.6.1; RXNQT-4347)
   no enzyme is linked to this step in the database
   follows step 15
29. 7-(methylsulfanyl)-2-oxoheptanoate + a proteinogenic amino acid <=> L-trihomomethionine + a 2-oxo carboxylate (EC 2.6.1; RXNQT-4346)
   no enzyme is linked to this step in the database
   follows step 10
30. 6-(methylsulfanyl)-2-oxohexanoate + a proteinogenic amino acid <=> L-dihomomethionine + a 2-oxo carboxylate (EC 2.6.1; RXNQT-4345)
   no enzyme is linked to this step in the database
   follows step 5

Genes (1): Zm00029ab311750
